External stimuli response > pathogen > effector-triggered immunity (ETI) network > RIN4-RPM1 immune signalling > regulatory factor (RIN4) guarded by RPM1/RPS2 activities
Oryza sativa Japonica Group, MapMan bin assignment (MapMan store resource 541)

Identifier: 26.9.2.2.2
Parent bin: External stimuli response > pathogen > effector-triggered immunity (ETI) network > RIN4-RPM1 immune signalling

Genes assigned to this bin (2):
- LOC4334782 (RPM1-interacting protein 4)
- LOC4335624 (RPM1-interacting protein 4)
